Organism: Vespula vulgaris. Proteins placed by automatic annotation (unreviewed entries).

Other members. Genes: HZH66_002222 (A0A834NF13), HZH66_001309 (A0A834NLN4)

Pathway: phospholipid metabolism (lipid metabolism) in Vespula vulgaris.
